Organism: Glossina morsitans morsitans. Proteins placed by automatic annotation (unreviewed entries).

Other members. Genes: GMOY008319 (A0A1B0G4S3)

Pathway: phosphatidylinositol signaling pathway (signal transduction) in Glossina morsitans morsitans.
